Organism: Homo sapiens

Components:
POR (NADPH--cytochrome P450 reductase, UniProt P16435)
CYB5R2 (NADH-cytochrome b5 reductase 2, UniProt Q6BCY4)
FCHSD1 (F-BAR and double SH3 domains protein 1, UniProt Q86WN1)
RHCG (Ammonium transporter Rh type C, UniProt Q9UBD6)
RNF115 (E3 ubiquitin-protein ligase RNF115, UniProt Q9Y4L5)

hu.MAP: huMAP3_02883.1
Evidence: machine learning method evidence used in automatic assertion (ECO:0008004)

Complex: Predicted complex CYB5R2-FCHSD1-POR-RHCG and others
Complex Portal accession: CPX-16224